# Secondary metabolism > terpenoids > terpenoid synthesis > carotenoid metabolism > xanthophyll synthesis > ZEP zeaxanthin epoxidase

Organism: Arabidopsis thaliana
Source: MapMan bin assignment (Mercator4 X4, Ensembl Plants 39)

Genes assigned to this bin (1):
- ABA1 (zeaxanthin epoxidase (ZEP) (ABA1))

Identifier: 9.1.3.4.8.4
Parent bin: Secondary metabolism > terpenoids > terpenoid synthesis > carotenoid metabolism > xanthophyll synthesis
